Organism: Ignavibacterium album JCM 16511. Proteins placed by automatic annotation (unreviewed entries).

Sub-pathway: GMP from XMP (L-Gln route)
Step 1 of 1: GMP synthase (glutamine-hydrolyzing) (EC 6.3.5.2). Genes: guaA (IALB_0810, I0AHR5)
  XMP + L-glutamine + ATP + H2O = GMP + L-glutamate + AMP + diphosphate + 2 H(+) [RHEA:11680]

Pathway: GMP biosynthesis (purine metabolism) in Ignavibacterium album JCM 16511.
